Pathway: Ubiquinone and other terpenoid-quinone biosynthesis - Cutaneotrichosporon cavernicola
KEGG pathway ccac00130
Organism: Cutaneotrichosporon cavernicola (Eukaryotes > Fungi > Basidiomycetes > Tremellomycetes)
Derived from the reference map by orthology, which does not show that the pathway is active here.
Class: Metabolism > Metabolism of cofactors and vitamins

Ubiquinone biosynthesis, eukaryotes, 4-hydroxybenzoate + polyprenyl-PP => ubiquinone (module M00128, complete in this genome)
Step 1: 4-Hydroxybenzoate + all-trans-Polyprenyl diphosphate => 4-Hydroxy-3-polyprenylbenzoate. all-trans-Polyprenyl diphosphate + 4-Hydroxybenzoate <=> 4-Hydroxy-3-polyprenylbenzoate + Diphosphate (R05000, EC 2.5.1.39). Catalysed by 4-hydroxybenzoate polyprenyltransferase: COQ2 (CcaHIS019_0306450).
Step 2: 4-Hydroxy-3-polyprenylbenzoate => 3,4-Dihydroxy-5-polyprenylbenzoate. 4-Hydroxy-3-polyprenylbenzoate + 2 Reduced [2Fe-2S] ferredoxin + Oxygen + 2 H+ <=> 3,4-Dihydroxy-5-polyprenylbenzoate + 2 Oxidized [2Fe-2S] ferredoxin + H2O (R08770, EC 1.14.15.45). Catalysed by 4-hydroxy-3-polyprenylbenzoate 5-hydroxylase / 2-methoxy-6-polyprenylphenol 4-hydroxylase: COQ6 (CcaHIS019_0702570).
Step 3: 3,4-Dihydroxy-5-polyprenylbenzoate => 3-Methoxy-4-hydroxy-5-polyprenylbenzoate. 3,4-Dihydroxy-5-polyprenylbenzoate + S-Adenosyl-L-methionine <=> 3-Methoxy-4-hydroxy-5-polyprenylbenzoate + S-Adenosyl-L-homocysteine (R08771, EC 2.1.1.114). Catalysed by polyprenyldihydroxybenzoate methyltransferase / 3-demethylubiquinol 3-O-methyltransferase: COQ3 (CcaHIS019_0608260).
Step 4: 3-Methoxy-4-hydroxy-5-polyprenylbenzoate => 2-Polyprenyl-6-methoxyphenol. 3-Methoxy-4-hydroxy-5-polyprenylbenzoate <=> 2-Polyprenyl-6-methoxyphenol + CO2 (R08772, EC 4.1.1.130). Catalysed by 4-hydroxy-3-methoxy-5-polyprenylbenzoate decarboxylase: COQ4 (CcaHIS019_0205340).
Step 5: 2-Polyprenyl-6-methoxyphenol => 2-Methoxy-6-all-trans-polyprenyl-1,4-benzoquinol. 2-Polyprenyl-6-methoxyphenol + 2 Reduced [2Fe-2S] ferredoxin + Oxygen + 2 H+ <=> 2-Methoxy-6-all-trans-polyprenyl-1,4-benzoquinol + 2 Oxidized [2Fe-2S] ferredoxin + H2O (R13426, EC 1.14.15.46). Catalysed by 4-hydroxy-3-polyprenylbenzoate 5-hydroxylase / 2-methoxy-6-polyprenylphenol 4-hydroxylase: COQ6.
Step 6: 2-Methoxy-6-all-trans-polyprenyl-1,4-benzoquinol => 5-Methoxy-2-methyl-3-(all-trans-polyprenyl)benzene-1,4-diol. S-Adenosyl-L-methionine + 2-Methoxy-6-all-trans-polyprenyl-1,4-benzoquinol <=> S-Adenosyl-L-homocysteine + 5-Methoxy-2-methyl-3-(all-trans-polyprenyl)benzene-1,4-diol (R09737, EC 2.1.1.201). Catalysed by 2-methoxy-6-polyprenyl-1,4-benzoquinol methylase: COQ5 (CcaHIS019_0300230).
Step 7: 5-Methoxy-2-methyl-3-(all-trans-polyprenyl)benzene-1,4-diol <=> 2-Polyprenyl-3-methyl-6-methoxy-1,4-benzoquinone. Reaction R13456. No gene is listed for this step.
Step 8: 2-Polyprenyl-3-methyl-6-methoxy-1,4-benzoquinone => 2-Polyprenyl-3-methyl-5-hydroxy-6-methoxy-1,4-benzoquinone. 2-Polyprenyl-3-methyl-6-methoxy-1,4-benzoquinone + NADH + Oxygen <=> 2-Polyprenyl-3-methyl-5-hydroxy-6-methoxy-1,4-benzoquinone + NAD+ + H2O (R13408, EC 1.14.13.253). Catalysed by 3-demethoxyubiquinone 3-hydroxylase (NADH): COQ7 (CcaHIS019_0702960).
Step 9: 2-Polyprenyl-3-methyl-5-hydroxy-6-methoxy-1,4-benzoquinone <=> Ubiquinone. 2-Polyprenyl-3-methyl-5-hydroxy-6-methoxy-1,4-benzoquinone + S-Adenosyl-L-methionine <=> Ubiquinone + S-Adenosyl-L-homocysteine (R08781, EC 2.1.1.64). Catalysed by polyprenyldihydroxybenzoate methyltransferase / 3-demethylubiquinol 3-O-methyltransferase: COQ3.

Further reactions
  5-Methoxy-2-methyl-3-(all-trans-polyprenyl)benzene-1,4-diol => 3-Demethylubiquinol. 5-Methoxy-2-methyl-3-(all-trans-polyprenyl)benzene-1,4-diol + Reduced acceptor + Oxygen <=> 3-Demethylubiquinol + Acceptor + H2O (R12067, EC 1.14.99.60). Catalysed by 3-demethoxyubiquinol 3-hydroxylase: COQ7.
  Phylloquinone => Phylloquinol. Phylloquinone + NADH + H+ <=> Phylloquinol + NAD+ (R03816, EC 1.6.5.2). Catalysed by NAD(P)H dehydrogenase (quinone): CcaverHIS019_0209060 (CcaHIS019_0209060).
  Links 2-Polyprenyl-3-methyl-6-methoxy-1,4-benzoquinone and 2-Polyprenyl-3-methyl-5-hydroxy-6-methoxy-1,4-benzoquinone. 2-Polyprenyl-3-methyl-6-methoxy-1,4-benzoquinone + Reduced acceptor + Oxygen <=> 2-Polyprenyl-3-methyl-5-hydroxy-6-methoxy-1,4-benzoquinone + Acceptor + H2O (R08775, EC 1.14.13.-). Catalysed by 3-demethoxyubiquinol 3-hydroxylase: COQ7.
  Menaquinone => Menaquinol. Menaquinone + H+ + NADH <=> Menaquinol + NAD+ (R02964, EC 1.6.5.2). Catalysed by NAD(P)H dehydrogenase (quinone): CcaverHIS019_0209060.
  L-Tyrosine => 3-(4-Hydroxyphenyl)pyruvate. L-Tyrosine + 2-Oxoglutarate <=> 3-(4-Hydroxyphenyl)pyruvate + L-Glutamate (R00734, EC 2.6.1.5, 2.6.1.57). Catalysed by aromatic amino acid aminotransferase I / 2-aminoadipate transaminase: CcaverHIS019_0701480 (CcaHIS019_0701480), CcaverHIS019_0705380 (CcaHIS019_0705380).
  2-Hexaprenyl-3-methyl-5-hydroxy-6-methoxy-1,4-benzoquinone => Ubiquinone. 2-Hexaprenyl-3-methyl-5-hydroxy-6-methoxy-1,4-benzoquinone + S-Adenosyl-L-methionine <=> Ubiquinone-6 + S-Adenosyl-L-homocysteine (R02175, EC 2.1.1.64). Catalysed by polyprenyldihydroxybenzoate methyltransferase / 3-demethylubiquinol 3-O-methyltransferase: COQ3.
  S-Adenosyl-L-methionine + 3-Demethylubiquinone-9 <=> S-Adenosyl-L-homocysteine + Ubiquinone-9 (R07235, EC 2.1.1.64). Catalysed by polyprenyldihydroxybenzoate methyltransferase / 3-demethylubiquinol 3-O-methyltransferase: COQ3.
  2-Polyprenyl-6-methoxyphenol + Oxygen <=> 2-Polyprenyl-6-methoxy-1,4-benzoquinone + H2O (R08773, EC 1.14.13.-). Catalysed by 4-hydroxy-3-polyprenylbenzoate 5-hydroxylase / 2-methoxy-6-polyprenylphenol 4-hydroxylase: COQ6.
  2-Polyprenyl-6-methoxy-1,4-benzoquinone + S-Adenosyl-L-methionine <=> 2-Polyprenyl-3-methyl-6-methoxy-1,4-benzoquinone + S-Adenosyl-L-homocysteine (R08774). Catalysed by 2-methoxy-6-polyprenyl-1,4-benzoquinol methylase: COQ5.

Modules complete in this genome
  Ubiquinone biosynthesis, eukaryotes, 4-hydroxybenzoate + polyprenyl-PP => ubiquinone (M00128)
